One subsystem of EMBL GEMs Bacillus alkalitelluris 10368, a genome-scale metabolic model of Bacillus alkalitelluris 10368: 18 reactions and 26 genes.
The model file names no subsystems; reactions are grouped by the subsystem or pathway that their identifiers have in BiGG, VMH, KEGG or MetaCyc, so a group may be only a fragment of its pathway.

1. Alcohol dehydrogenase (ethanol, NADP), EC 1.1.1.1, 1.1.1.184, 1.1.1.2
   Ethanol + Nicotinamide adenine dinucleotide phosphate <=> Acetaldehyde + H+ + Nicotinamide adenine dinucleotide phosphate - reduced  (cytosol)
   Genes: WP_088075531.1 or WP_088076341.1

2. Enolase, EC 4.2.1.11
   D-Glycerate 2-phosphate <=> H2O + Phosphoenolpyruvate  (cytosol)
   Genes: WP_088076453.1

3. Pyruvate kinase, EC 2.7.1.40
   ADP + H+ + Phosphoenolpyruvate => ATP + Pyruvate  (cytosol)
   Genes: WP_088076194.1

4. L-lactate dehydrogenase, EC 1.1.1.27
   L-Lactate + Nicotinamide adenine dinucleotide <=> H+ + Nicotinamide adenine dinucleotide - reduced + Pyruvate  (cytosol)
   Genes: WP_088074845.1

5. Pyruvate dehydrogenase, EC 2.3.1.12
   Coenzyme A + Nicotinamide adenine dinucleotide + Pyruvate => Acetyl-CoA + CO2 + Nicotinamide adenine dinucleotide - reduced  (cytosol)
   Genes: (WP_088075858.1 and WP_088075859.1 and WP_088075860.1) or (WP_088075858.1 and WP_088075859.1 and WP_088075860.1 and WP_088075861.1)

6. Glycine-cleavage complex, EC 1.8.1.4
   Nicotinamide adenine dinucleotide + Dihydrolipolprotein => H+ + Nicotinamide adenine dinucleotide - reduced + Lipoylprotein  (cytosol)
   Genes: WP_088075858.1

7. Hexokinase (D-glucose:ATP), EC 2.7.1.2
   ATP + D-Glucose => ADP + D-Glucose 6-phosphate + H+  (cytosol)
   Genes: WP_088074853.1 or WP_088076333.1 or WP_088077288.1

8. Glucose-6-phosphate isomerase, EC 5.3.1.9
   D-Glucose 6-phosphate <=> D-Fructose 6-phosphate  (cytosol)
   Genes: WP_088076340.1

9. Phosphofructokinase, EC 2.7.1.11
   ATP + D-Fructose 6-phosphate => ADP + D-Fructose 1,6-bisphosphate + H+  (cytosol)
   Genes: WP_088074589.1 or WP_088076195.1

10. Fructose-bisphosphate aldolase, EC 4.1.2.13
   D-Fructose 1,6-bisphosphate <=> Dihydroxyacetone phosphate + Glyceraldehyde 3-phosphate  (cytosol)
   Genes: WP_088073325.1 or WP_088077081.1

11. Triose-phosphate isomerase, EC 5.3.1.1
   Dihydroxyacetone phosphate <=> Glyceraldehyde 3-phosphate  (cytosol)
   Genes: WP_088076455.1

12. Glyceraldehyde-3-phosphate dehydrogenase, EC 1.2.1.59
   Glyceraldehyde 3-phosphate + Nicotinamide adenine dinucleotide + Phosphate <=> 3-Phospho-D-glyceroyl phosphate + H+ + Nicotinamide adenine dinucleotide - reduced  (cytosol)
   Genes: WP_088076179.1 or WP_088076457.1

13. Glyceraldehyde-3-phosphate dehydrogenase (NAD(P)+) (phosphorylating), EC 1.2.1.59
   3-Phospho-D-glyceroyl phosphate + H+ + Nicotinamide adenine dinucleotide phosphate - reduced => Glyceraldehyde 3-phosphate + Nicotinamide adenine dinucleotide phosphate + Phosphate  (cytosol)
   Genes: WP_088076179.1

14. Fructose-bisphosphatase, EC 3.1.3.11
   D-Fructose 1,6-bisphosphate + H2O => D-Fructose 6-phosphate + Phosphate  (cytosol)
   Genes: WP_088077077.1

15. Phosphoglycerate mutase, EC 5.4.2.12
   D-Glycerate 2-phosphate <=> 3-Phospho-D-glycerate  (cytosol)
   Genes: WP_088075409.1 or WP_088076956.1 or WP_088076977.1

16. Glycogen phosphorylase
   Glycogen + Phosphate => D-Glucose 1-phosphate  (cytosol)

17. Glucose-1-phosphate adenylyltransferase, EC 2.7.7.27
   ATP + D-Glucose 1-phosphate + H+ => ADPglucose + Diphosphate  (cytosol)
   Genes: WP_088076908.1

18. Glycogen synthase (ADPGlc), EC 2.4.1.21
   ADPglucose => ADP + Glycogen + H+  (cytosol)
   Genes: WP_088075112.1

Subsystem: Glycolysis / Gluconeogenesis